A KEGG organism pathway
Organism: Pseudothermotoga thermarum (Prokaryotes > Bacteria > Thermotogota > Pseudothermotoga)
Derived from the reference map by orthology, which does not show that the pathway is active here.
Only part of this genome's gene assignments is listed here.

Reactions:
- Biotin => Biotinyl-5'-AMP. ATP + Biotin <=> Diphosphate + Biotinyl-5'-AMP (R01074, EC 6.3.4.15). Catalysed by BirA family transcriptional regulator, biotin operon repressor / biotin---[acetyl-CoA-carboxylase] ligase: Theth_0885.
- Biotinyl-5'-AMP => Holo-[carboxylase]. Biotinyl-5'-AMP + Apo-[carboxylase] <=> AMP + Holo-[carboxylase] (R05145, EC 6.3.4.15). Catalysed by BirA family transcriptional regulator, biotin operon repressor / biotin---[acetyl-CoA-carboxylase] ligase: Theth_0885.

This pathway is Biotin metabolism - Pseudothermotoga thermarum.
KEGG pathway tta00780
Class: Metabolism > Metabolism of cofactors and vitamins

Biotin (vitamin H or vitamin B7) is the essential cofactor of biotin-dependent carboxylases, such as pyruvate carboxylase and acetyl-CoA carboxylase. Mammals cannot synthesize biotin, while in bacteria, fungi, and plants it is synthesized from pimelate thioester through different pathways. In E. coli and many organisms, pimelate thioester is derived from malonyl-ACP. The pathway starts with the methylation to malonyl-ACP methyl ester, followed by the fatty acid chain elongation cycle to form pimeloyl-ACP methyl ester, which is then demethylated to form pimeloyl-ACP. Pimeloyl-ACP is converted to biotin through the final four steps in the biotin bicyclic ring assembly, which are conserved among biotin-producing organisms. In B. subtilis, biotin is derived from pimeloyl-ACP formed by oxidative cleavage of long-chain acyl-ACPs. Some bacteria synthesize biotin from pimeloyl-CoA derived from pimelate. Biotin is covalently attached to biotin-dependent carboxylase by biotin protein ligase, also known as holocarboxylase synthase in mammals, to form an active holocarboxylase. After degradation of the biotinylated carboxylase into biocytin, it is further degraded by biotinidase to release free biotin, which is recycled in holocarboxylase synthesis. Biotin is catabolized by beta-oxidation of the valeric acid side chain or oxidation of sulfur in the heterocyclic ring.
